698961.3 (emmamglass/bacterialvaginosis_interactions): genome-scale metabolic model of Gardnerella bretellae
File 698961.3.sbml in the GitHub repository emmamglass/bacterialvaginosis_interactions.

The model has 762 reactions, 803 metabolites and 359 genes. Metabolites by compartment: cytosol 690, extracellular 113.
The model file names no subsystems; reactions are grouped by the subsystem or pathway that their identifiers have in BiGG, VMH, KEGG or MetaCyc, so a group may be only a fragment of its pathway.

Subsystems (reactions, genes):
- Exchange and demand reactions: 114, 0
- Reactions with no subsystem: 94, 39
- Transport: 64, 0
- Purine metabolism: 60, 52
- Pyrimidine metabolism: 34, 37
- Fatty acid biosynthesis: 33, 5
- Cysteine and methionine metabolism: 18, 17
- Glycolysis / Gluconeogenesis: 17, 20
- Phenylalanine, tyrosine and tryptophan biosynthesis: 14, 13
- One carbon pool by folate: 13, 8
- Pentose phosphate pathway: 13, 15
- Starch and sucrose metabolism: 12, 13
- Arginine and proline metabolism: 12, 10
- Alanine, aspartate and glutamate metabolism: 11, 17
- Glycine, serine and threonine metabolism: 11, 11
- Porphyrin and chlorophyll metabolism: 11, 11
- Amino sugar and nucleotide sugar metabolism: 11, 10
- Nicotinate and nicotinamide metabolism: 10, 11
- Pantothenate and CoA biosynthesis: 10, 6
- Phenylalanine metabolism: 9, 10
- Terpenoid backbone biosynthesis: 9, 7
- Peptidoglycan biosynthesis: 8, 6
- Thiamine metabolism: 7, 5
- Drug metabolism - other enzymes: 6, 6
- Sphingolipid metabolism: 6, 4
- Glycerophospholipid metabolism: 6, 5
- Pyruvate metabolism: 5, 4
- Tyrosine metabolism: 5, 4
- Glycerolipid metabolism: 5, 7
- Fructose and mannose metabolism: 5, 5
- Folate biosynthesis: 4, 3
- Galactose metabolism: 4, 7
- Selenocompound metabolism: 4, 10
- Lysine biosynthesis: 4, 6
- Riboflavin metabolism: 4, 3
- Valine, leucine and isoleucine degradation: 4, 3
- Propanoate metabolism: 4, 4
- D-Glutamine and D-glutamate metabolism: 3, 4
- Aminobenzoate degradation: 3, 3
- Valine, leucine and isoleucine biosynthesis: 3, 3
- Carbon fixation in photosynthetic organisms: 3, 3
- Citrate cycle (TCA cycle): 3, 4
- Streptomycin biosynthesis: 3, 3
- Methane metabolism: 3, 3
- Taurine and hypotaurine metabolism: 3, 2
- Vitamin B6 metabolism: 3, 2
- Biotin metabolism: 2, 2
- Ubiquinone and other terpenoid-quinone biosynthesis: 2, 3
- Tryptophan metabolism: 2, 3
- Glyoxylate and dicarboxylate metabolism: 2, 3
- Cyanoamino acid metabolism: 2, 1
- Pentose and glucuronate interconversions: 2, 2
- molybdenum cofactor biosynthesis: 2, 3
- Aminoacyl-tRNA biosynthesis: 2, 4
- Butanoate metabolism: 2, 2
- D-Alanine metabolism: 2, 4
- Inositol phosphate metabolism: 2, 1
- Fatty Acid Degradation: 2, 2
- Chloroalkane and chloroalkene degradation: 2, 1
- Naphthalene degradation: 2, 1
- Glutathione metabolism: 2, 1
- Carotenoid biosynthesis: 2, 0
- hypotaurine degradation: 2, 0
- pyoverdine I biosynthesis: 2, 0
- archaetidylserine and archaetidylethanolamine biosynthesis: 2, 0
- Nitrogen metabolism: 1, 4
- lactose degradation II: 1, 2
- Phenylpropanoid biosynthesis: 1, 1
- Styrene degradation: 1, 2
- Limonene and pinene degradation: 1, 1
- Caprolactam degradation: 1, 1
- Ascorbate and aldarate metabolism: 1, 4
- Butirosin and neomycin biosynthesis: 1, 1
- Steroid hormone biosynthesis: 1, 1
- Benzoate degradation: 1, 1
- enterobacterial common antigen biosynthesis: 1, 1
- superpathway of seleno-compound metabolism: 1, 2
- Biosynthesis of ansamycins: 1, 1
- cyanate degradation: 1, 1
- Synthesis and degradation of ketone bodies: 1, 1
- Sulfur metabolism: 1, 1
- Chlorocyclohexane and chlorobenzene degradation: 1, 1
- Histidine metabolism: 1, 1
- Fatty acid elongation: 1, 1
- glycerol degradation V: 1, 1
- superpathway of ergosterol biosynthesis I: 1, 0
- phosphopantothenate biosynthesis III (archaebacteria): 1, 0
- L-methionine biosynthesis IV (archaea): 1, 0
- pyruvate to cytochrome bo oxidase electron transfer: 1, 0
- assimilatory sulfate reduction II: 1, 0
- cellulose degradation I (cellulosome): 1, 0
- poly(ribitol phosphate) wall teichoic acid biosynthesis I (B. subtilis): 1, 0
- superpathway of phospholipid biosynthesis I (bacteria): 1, 0
- L-proline biosynthesis II (from arginine): 1, 0
- indole-3-acetate degradation: 1, 0
- beta-Alanine metabolism: 1, 0
- iron reduction and absorption: 1, 0
- nitrite-dependent anaerobic methane oxidation: 1, 0
- nitrogen fixation I (ferredoxin): 1, 0
- hydrogen production I: 1, 0
- nitrogen fixation II (flavodoxin): 1, 0

Biomass reaction Biomass Reaction: 0.4 Protein biosynthesis + 0.15 RNA transcription + 0.05 DNA replication + 0.05 Lipid + 0.2 Cell Wall polymer + 0.2 Cofactor Pool + 20 H2O + 20 ATP => Biomass + 20 ADP + 20 Phosphate